UDP-β-L-arabinose biosynthesis I (from UDP-α-D-xylose)

Organism: Zea mays CML322
Source: MaizeGDB_E2P2_CML322 E2P2 pathway table (computationally predicted pathway/genome database)

Reactions in order:
1. UDP-α-D-xylose <=> UDP-β-L-arabinopyranose (EC 5.1.3.5; UDP-ARABINOSE-4-EPIMERASE-RXN)
   enzyme: UDP-arabinose 4-epimerase, encoded by Zm00025ab002730, Zm00025ab015070, Zm00025ab072080, Zm00025ab168410, Zm00025ab288620, Zm00025ab411800, Zm00025ab423540, Zm00025ab442840, Zm00025ab448290

Genes (9): Zm00025ab002730, Zm00025ab015070, Zm00025ab072080, Zm00025ab168410, Zm00025ab288620, Zm00025ab411800, Zm00025ab423540, Zm00025ab442840, Zm00025ab448290

Identifier: PWY-63
Synonyms: UDP-L-arabinose biosynthesis (de novo synthesis); UDP-L-arabinose biosynthesis I (from UDP-xylose)
Pathway class: UDP-sugar Biosynthesis
Linked pathways: UDP-α-D-xylose -> UDP-α-D-xylose biosynthesis
Evidence in the reference record: computational

Summary (from the reference record of this pathway):
General Information: L-Arabinose, the 4-epimer of D-xylose, is a monosaccharide found primarily in plants. It is mainly present in cell wall polymers such as pectic (rhamnogalacturonan I, rhamnogalacturonan II) and hemicellulosic (xylan, xyloglucan) components, as well as in the glycosyl-moieties of proteins such as arabinogalactan proteins and extensions [PMID 10517829, 10640355]. Although little is known of the incorporation of arabinose into these polymers or the contribution of the arabinosyl-substituents to the functions of the wall polymers, it has been demonstrated that arabinose-containing polymers are derived from UDP-L-arabinose, the activated sugar used by arabinosyltransferases. The formation of UDP-L-arabinose occurs via two routes: a) the de novo synthesis route (this pathway) involves the epimerisation of UDP-D-xylose by a UDP-D-xylose 4-epimerase, and b) a salvage pathway leading to the formation of UDP-L-arabinose from free arabinose (UDP-β-L-arabinose biosynthesis II (from β-L-arabinose)). Key Notes on the Enzymes: Few UDP-D-xylose 4-epimerases have been described in the literature although this enzymatic activity has been described for several plants [PMID 192218, 192219, 13821949, 5483919]. One has been purified from wheat germ extract. When the enzymatic activity of this enzyme was tested, the reversible conversion of UDP-L-arabinose (UDP-L-Ara) to UDP-D-xylose (UDP-D-Xyl) was achieved with an equilibrium constant of 1.25 [PMID 5483919]. More recently, the Arabidopsis thaliana MUR4 mutant was described which was shown to be affected in its ability to epimerize UDP-D-Xyl to UDP-L-Ara [PMID 10517829, 12566589]. Although the MUR4 protein was expressed in transgenic yeast cells and shown to possess UDP-D-xylose 4-epimerase activity, the corresponding enzyme has not yet been fully purified. Important Note: In cell wall the majority of arabinose is in a furanose, not pyranose, configuration.
